Pathway: D-Amino acid metabolism - Solea solea (common sole)
KEGG pathway ssoe00470
Organism: Solea solea (common sole) (Eukaryotes > Animals > Fishes > other Teleostei)
The steps and any description are KEGG's general ones. This genome's genes are matched to them by orthology.
Class: Metabolism > Metabolism of other amino acids

Reactions:
- cis-4-Hydroxy-D-proline => 1-Pyrroline-4-hydroxy-2-carboxylate. cis-4-Hydroxy-D-proline + Oxygen <=> 1-Pyrroline-4-hydroxy-2-carboxylate + Hydrogen peroxide (R04221, EC 1.4.3.3). Catalysed by D-amino-acid oxidase: 131463659.
- D-Ornithine => 5-Amino-2-oxopentanoic acid. D-Ornithine + H2O + Oxygen <=> 5-Amino-2-oxopentanoic acid + Ammonia + Hydrogen peroxide (R02457, EC 1.4.3.3). Catalysed by D-amino-acid oxidase: 131463659.
- D-Arginine => 5-Guanidino-2-oxopentanoate. D-Arginine + H2O + Oxygen <=> 5-Guanidino-2-oxopentanoate + Ammonia + Hydrogen peroxide (R02923, EC 1.4.3.3). Catalysed by D-amino-acid oxidase: 131463659.
- D-Aspartate => Oxaloacetate. D-Aspartate + H2O + Oxygen <=> Oxaloacetate + Ammonia + Hydrogen peroxide (R00359, EC 1.4.3.1). Catalysed by D-aspartate oxidase: ddo (131445231).
- D-Glutamine => D-Glutamate. D-Glutamine + H2O <=> D-Glutamate + Ammonia (R01579, EC 3.5.1.2). Catalysed by glutaminase: 131448942, gls2b (131460818), 131468893, glsb (131477174).
- D-Glutamate => 5-Oxo-D-proline. D-Glutamate <=> 5-Oxo-D-proline + H2O (R01583, EC 4.2.1.48). Catalysed by D-glutamate cyclase: dglucy (131444673).
- D-Serine <=> Pyruvate. D-Serine <=> Pyruvate + Ammonia (R00221, EC 4.3.1.18). Catalysed by D-serine ammonia-lyase: zgc:162816 (131451750).
- D-Proline => 1-Pyrroline-2-carboxylate. D-Proline + Oxygen <=> 1-Pyrroline-2-carboxylate + Hydrogen peroxide (R02894, EC 1.4.3.3). Catalysed by D-amino-acid oxidase: 131463659.
